Organism: Eucalyptus grandis

Inferred computationally, by protein orthology, from the curated rice pathway; names of forms and residue numbers follow that pathway's proteins.

Steps in order:

(1) 2-dehydro-3-deoxyphosphoheptonate aldolase
Inputs: D-erythrose-4-phosphate + H2O + PEP
Outputs: 3-deoxy-D-arabino-heptulosonate-7-phosphate + Pi
Takes place in: plastid stroma
Enzyme or catalyst: 3-deoxy-7-phosphoheptulonate synthase, 3-deoxy-7-phosphoheptulonate synthase activity (EC 2.5.1.54)
Where:
  PEP = phosphonatoenolpyruvate
  3-deoxy-D-arabino-heptulosonate-7-phosphate = 7-phospho-2-dehydro-3-deoxy-D-arabino-heptonic acid
  3-deoxy-7-phosphoheptulonate synthase = any of LOC104447979, Homologues of phospho-2-dehydro-3-deoxyheptonate aldolase (LOC_OS08G37790.1)
  Homologues of phospho-2-dehydro-3-deoxyheptonate aldolase (LOC_OS08G37790.1) = any of LOC104415766, LOC104418310, LOC104452849
Next: step 2

(2) 3-dehydroquinate synthase
Inputs: 3-deoxy-D-arabino-heptulosonate-7-phosphate
Outputs: 3DHQ + Pi
Takes place in: plastid stroma
Enzyme or catalyst: LOC104422785, 3-dehydroquinate synthase activity (EC 4.2.3.4)
Where:
  3DHQ = 3-dehydroquinate
Next: step 3

(3) 3-dehydroquinate dehydratase
Inputs: 3DHQ
Outputs: 3-dehydro-shikimate + H2O
Takes place in: plastid stroma
Enzyme or catalyst: Homologues of bifunctional 3-dehydroquinate dehydratase/shikimate dehydrogenase,chloroplast precursor (LOC_OS01G27750.1), 3-dehydroquinate dehydratase activity (EC 4.2.1.10)
Where:
  3-dehydro-shikimate = 3-dehydroshikimic acid
  Homologues of bifunctional 3-dehydroquinate dehydratase/shikimate dehydrogenase,chloroplast precursor (LOC_OS01G27750.1) = any of LOC104415503, LOC104415502, LOC104421129
Next: step 4

(4) Shikimate 5-dehydrogenase
Inputs: 3-dehydro-shikimate + NADPH
Outputs: SKM + NADP+
Takes place in: plastid stroma
Enzyme or catalyst: Homologues of bifunctional 3-dehydroquinate dehydratase/shikimate dehydrogenase,chloroplast precursor (LOC_OS01G27750.1), shikimate 3-dehydrogenase (NADP+) activity (EC 1.1.1.25)
Where:
  SKM = shikimic acid
Next: step 5

(5) shikimate-kinase
Inputs: SKM + ATP
Outputs: SKMP + ADP
Takes place in: plastid stroma
Enzyme or catalyst: Shikimate kinase, shikimate kinase activity (EC 2.7.1.71)
Where:
  SKMP = 3-phosphoshikimic acid
  Shikimate kinase = any of Homologues of shikimate kinase (LOC_OS04G54800.1), Homologues of expressed protein//shikimate kinase (LOC_OS02G46220.1), LOC104419115, LOC104443508
  Homologues of shikimate kinase (LOC_OS04G54800.1) = any of EUGRSUZ_F02664, LOC104418199
  Homologues of expressed protein//shikimate kinase (LOC_OS02G46220.1) = any of LOC104441979, LOC104443594
Next: step 6

(6) 3-phosphoshikimate 1-carboxyvinyltransferase
Inputs: SKMP + PEP
Outputs: 5-enolpyruvyl-shikimate-3-phosphate + Pi
Takes place in: plastid stroma
Enzyme or catalyst: LOC104442250, 3-phosphoshikimate 1-carboxyvinyltransferase activity (EC 2.5.1.19)
Where:
  5-enolpyruvyl-shikimate-3-phosphate = 5-O-(1-carboxyvinyl)-3-phosphoshikimic acid
Next: step 7

(7) Chorismate synthase
Inputs: 5-enolpyruvyl-shikimate-3-phosphate + Pi
Outputs: CRSM
Takes place in: plastid stroma
Enzyme or catalyst: Homologues of chorismate synthase 2 (LOC_OS03G14990.1), chorismate synthase activity (EC 4.2.3.5)
Where:
  CRSM = chorismic acid
  Homologues of chorismate synthase 2 (LOC_OS03G14990.1) = any of EUGRSUZ_J01090, LOC104454209

Members (17): EUGRSUZ_F02664, EUGRSUZ_J01090, LOC104415502, LOC104415503, LOC104415766, LOC104418199, LOC104418310, LOC104419115, LOC104421129, LOC104422785, LOC104441979, LOC104442250, LOC104443508, LOC104443594, LOC104447979, LOC104452849, LOC104454209

Pathway: Chorismate biosynthesis
Plant Reactome R-EGR-1119430; GO: chorismate biosynthetic process (GO:0009423)

Part of: Amino acid biosynthesis